Clusters of the STRING functional association network
Organism: Acinetobacter gerneri
Each line gives the genes, then the name.

F960_00156; F960_00155; F960_00154; F960_00153; F960_00142 -> Mixed, incl. Transposase, and DDE transposase sub-family
F960_00092; F960_00093; F960_00094; F960_00095; F960_00096; F960_00097 -> Mixed, incl. DDE transposase sub-family, and Endonuclease relaxase, MobA/VirD2
recX; recA; dnaX; rep; F960_01220; dnaA; F960_00189; recF; F960_03193; F960_03064; ruvC; uvrB; dnaG; F960_04170; ruvA; ruvB; mutS; F960_03813; F960_01502; mutL; priA; polA; F960_03530; F960_03669; F960_03698; uvrA; uvrC; F960_00535; radA; rnhA -> DNA repair, and DNA replication
F960_00198; F960_00950; F960_00114; F960_00113; F960_03551 -> DDE transposase retroviral integrase sub-family, and EcsC protein
recX; recA; rep; dnaA; F960_00189; recF; F960_03064; ruvC; uvrB; dnaG; F960_04170; ruvA; ruvB; mutS; mutL; priA; polA; F960_03669; F960_03698; uvrA; uvrC; F960_00535; radA -> DNA repair, and DNA unwinding involved in DNA replication
F960_00147; F960_00146; F960_00145; F960_00144; F960_00143; F960_01340; F960_01339; F960_01338; F960_01337; F960_01336; F960_01335; F960_01334; F960_01333; F960_01332; F960_01331; F960_01330; F960_01328; F960_01327; F960_02323; F960_02322; F960_02321; F960_02312; F960_02311; F960_02310; F960_02309; F960_02308; F960_02307; F960_01044; F960_01043; F960_01042; F960_01031; F960_01030; F960_01029; F960_01028; F960_01027; F960_01026 -> Mixed, incl. DNA integration, and Inovirus Gp2
F960_00147; F960_00146; F960_00145; F960_00144; F960_00143; F960_01340; F960_01339; F960_01338; F960_01328; F960_01327; F960_02323; F960_02322; F960_02321; F960_02312; F960_02311; F960_02310; F960_02309; F960_01044; F960_01043; F960_01042; F960_01031; F960_01030; F960_01029; F960_01028; F960_01027; F960_01026 -> Mixed, incl. Inovirus Gp2, and DNA integration
F960_01340; F960_01339; F960_01338; F960_01328; F960_01327; F960_02323; F960_02322; F960_02321; F960_02312; F960_02311; F960_02310; F960_02309; F960_01044; F960_01043; F960_01042; F960_01031; F960_01030; F960_01029; F960_01028; F960_01027; F960_01026 -> Mixed, incl. Inovirus Gp2, and YqaJ viral recombinase
F960_01340; F960_01339; F960_01338; F960_02323; F960_02322; F960_02321; F960_02312; F960_02309 -> Mixed, incl. YqaJ viral recombinase, and Phage/plasmid-like protein
recX; recA; rep; dnaA; F960_00189; recF; ruvC; uvrB; ruvA; ruvB; mutS; mutL; polA; F960_03669; uvrA; uvrC; F960_00535; radA -> DNA repair, and UvrD/REP helicase N-terminal domain
recX; recA; rep; F960_00189; uvrB; mutS; mutL; polA; F960_03669; uvrA; uvrC; F960_00535; radA -> Nucleotide excision repair, and DNA damage sensor activity
F960_01031; F960_01030; F960_01029; F960_01028; F960_01027 -> Mixed, incl. Integrase, SAM-like, N-terminal, and Primosome complex
F960_00189; mutS; mutL; polA; F960_00535 -> Mismatched DNA binding, and DNA-directed DNA polymerase
F960_00147; F960_00146; F960_00145; F960_00144; F960_00143 -> Mixed, incl. Pfam phage integrase family, and Pantothenate and CoA biosynthesis
F960_01336; F960_01335; F960_01334; F960_01333; F960_01332; F960_01331; F960_01330 -> Mostly uncharacterized, incl. DnaJ domain
F960_00332; F960_00001; F960_00002; F960_00003; F960_00004; GCA_000747725_00147; GCA_000747725_00148; F960_01214; F960_03620; F960_01527; F960_01528; F960_00392; F960_04099; F960_04100; F960_03684; F960_00502; F960_00501; metXS; F960_00498; F960_00497; F960_00496; F960_02464; F960_02366 -> Mixed, incl. Sel1-like repeat, and Monosaccharide binding
F960_01214; F960_03620; F960_01527; F960_01528; F960_00392; F960_03684; F960_00502; F960_00501; metXS; F960_00498; F960_00497; F960_00496; F960_02464; F960_02366 -> Sel1-like repeat, and Monosaccharide binding
F960_01214; F960_03620; F960_00392; F960_03684; F960_02464; F960_02366 -> Sel1-like repeat
F960_00502; F960_00501; metXS; F960_00498; F960_00497; F960_00496 -> Mixed, incl. Monosaccharide binding, and FMN-dependent dehydrogenase
F960_00332; F960_00001; F960_00002; F960_00003; F960_00004; GCA_000747725_00147; GCA_000747725_00148 -> Mixed, incl. Inorganic pyrophosphatase, and Fluoride transmembrane transport
F960_00701; F960_00750; F960_00751; F960_03746; F960_03747; F960_03748; F960_02460; xerC; F960_02457; F960_02456; F960_02453; F960_02452; F960_02449; F960_02414 -> Mixed, incl. Amino acid permease/ SLC12A domain, and EF-hand domain
F960_00701; F960_00750; F960_00751; F960_03746; F960_03747; F960_03748; F960_02414 -> Amino acid permease/ SLC12A domain, and SNARE associated Golgi protein
F960_02460; xerC; F960_02457; F960_02456; F960_02453; F960_02452 -> Mixed, incl. DNA integration, and Glycoprotein metabolic process
F960_03588; F960_03589; glyQ; glyS; F960_03592 -> Mixed, incl. glycyl-tRNA aminoacylation
F960_00320; F960_00007; F960_00633; F960_00306; F960_00324; F960_00008; F960_00019; F960_00317; F960_00318; F960_01315; F960_03868; GCA_000747725_00228; F960_00341; F960_00330; F960_00331; F960_00344; F960_00055; F960_00056; F960_00048; F960_00049; F960_00287; F960_00285; F960_00089; F960_00090; F960_00091; F960_00252; F960_00253; F960_00009; F960_00259; F960_00263; F960_01385; F960_00150; F960_03359; F960_03358; F960_02340; F960_00520; F960_00519 -> Mixed, incl. DNA replication initiation, and Integrase, DNA-binding domain
F960_00320; F960_00007; F960_00633; F960_00306; F960_00324; F960_00008; F960_00019; F960_00317; F960_00318; F960_01315; F960_03868; F960_00055; F960_00056; F960_00048; F960_00049; F960_00287; F960_00285; F960_00089; F960_00090; F960_00091; F960_00252; F960_00253; F960_00263; F960_01385; F960_00150; F960_03359; F960_03358; F960_02340; F960_00520; F960_00519 -> Mixed, incl. DNA replication initiation, and Integrase, DNA-binding domain
F960_00320; F960_00007; F960_00633; F960_00306; F960_00324; F960_00317; F960_00318; F960_03868; F960_00048; F960_00049; F960_00287; F960_00285; F960_00089; F960_00090; F960_00091; F960_00252; F960_00253; F960_00263; F960_03359; F960_03358 -> Initiator Replication protein, and CobQ/CobB/MinD/ParA nucleotide binding domain
F960_00007; F960_00633; F960_00324; F960_03868; F960_00048; F960_00049; F960_00287; F960_00285; F960_00089; F960_00090; F960_00091; F960_00263 -> Initiator Replication protein, and CobQ/CobB/MinD/ParA nucleotide binding domain
F960_00007; F960_00633; F960_00324; F960_03868; F960_00287; F960_00285; F960_00263 -> Initiator Replication protein, and CobQ/CobB/MinD/ParA nucleotide binding domain
F960_00320; F960_00317; F960_00318; F960_00252; F960_00253 -> Initiator Replication protein
F960_01315; F960_01385; F960_00150; F960_02340; F960_00520; F960_00519 -> Integrase, DNA-binding domain, and META domain
GCA_000747725_00228; F960_00341; F960_00330; F960_00331; F960_00344 -> Mixed, incl. Ribonuclease toxin BrnT superfamily, and HUH conjugative element mobility domain
F960_00127; F960_00165; F960_00124; F960_00123; F960_00122; F960_00121; F960_00120; F960_00323; F960_00171; F960_00170; F960_03877; F960_03876; F960_03875; F960_00061; F960_00062; F960_00052; F960_00053; F960_00277; F960_00278; F960_00279; F960_01364; F960_00240; F960_02325; F960_02324; F960_01519; F960_01520; F960_01521 -> Mixed, incl. Toxin-antitoxin complex, and Initiator Replication protein
F960_00323; F960_03877; F960_03876; F960_03875; F960_00061; F960_00062; F960_00277; F960_00278; F960_00279; F960_01519; F960_01520; F960_01521 -> Toxin-antitoxin complex, and Acetyltransferase (GNAT) domain
dnaA; recF; ruvC; ruvA; ruvB -> Holliday junction resolvase complex, and DNA replication origin binding
F960_03877; F960_03876; F960_03875; F960_00061; F960_00062; F960_00277; F960_00278 -> Toxin-antitoxin system, YafQ-like toxin, and Toxic substance binding
F960_00127; F960_00165; F960_00124; F960_00123; F960_00122; F960_00121; F960_00120; F960_00171; F960_00170; F960_00052; F960_00053; F960_01364; F960_00240 -> Toxin-antitoxin complex, and PGBD superfamily
F960_00124; F960_00123; F960_00122; F960_00121; F960_00120 -> Mixed, incl. YefM-like superfamily, and ParE toxin of type II toxin-antitoxin system, parDE
F960_00165; F960_00171; F960_00170; F960_01364; F960_00240 -> Toxin-antitoxin complex
F960_01298; F960_01299; F960_01300; F960_01301; F960_01302; F960_01303 -> Mostly uncharacterized, incl. SOS response
